Pathway: Nitrogen metabolism - Iodobacter ciconiae
KEGG pathway iod00910
Organism: Iodobacter ciconiae (Prokaryotes > Bacteria > Betaproteobacteria > Iodobacter)
Projected from a reference pathway through KEGG orthologs, so not all of it need apply to this organism.
Class: Metabolism > Energy metabolism

[Denitrification, nitrate => nitrogen (module M00529, partly present)]
1) Nitrate <=> Nitrite. Nitrite + Acceptor + H2O <=> Nitrate + Reduced acceptor (R00798, EC 1.7.99.-). Catalysed by nitrate reductase (cytochrome): napA (EJO50_08190); nitrate reductase (cytochrome), electron transfer subunit: EJO50_08185.
Alternative to step 1: Nitrate => Nitrite. 2 Ferrocytochrome + Nitrate <=> 2 Ferricytochrome + Nitrite + H2O (R03071, EC 1.9.6.1). Catalysed by nitrate reductase (cytochrome): napA.
2) Nitrite => Nitric oxide. Nitric oxide + H2O + Ferricytochrome c <=> Nitrite + Ferrocytochrome c + H+ (R00783, EC 1.7.2.1). Catalysed by nitrite reductase (NO-forming): nirK (EJO50_03935). Alternatively: Nitric oxide + H2O + Oxidized azurin <=> Nitrite + Reduced azurin + H+ (R00785, EC 1.7.2.1). Catalysed by nitrite reductase (NO-forming): nirK.
3) Nitric oxide => Nitrous oxide. 2 Nitric oxide + 2 Ferrocytochrome c + 2 H+ <=> Nitrous oxide + 2 Ferricytochrome c + H2O (R00294, EC 1.7.2.5). Catalysed by nitric oxide reductase subunit B: EJO50_03945.
4) Nitrous oxide => Nitrogen. Reaction R02804. No gene is listed for this step.

[Further reactions]
Ammonia => L-Glutamine. ATP + L-Glutamate + Ammonia <=> ADP + Orthophosphate + L-Glutamine (R00253, EC 6.3.1.2). Catalysed by glutamine synthetase: glnA (EJO50_10250), EJO50_12010.
L-Glutamate <=> Ammonia. L-Glutamate + NAD+ + H2O <=> 2-Oxoglutarate + Ammonia + NADH + H+ (R00243, EC 1.4.1.2). Catalysed by glutamate dehydrogenase: EJO50_06670.
L-Glutamate <=> Ammonia. L-Glutamate + NADP+ + H2O <=> 2-Oxoglutarate + Ammonia + NADPH + H+ (R00248, EC 1.4.1.13). Catalysed by glutamate synthase (NADPH) large chain: EJO50_10055.
L-Glutamine => L-Glutamate. 2 L-Glutamate + NADP+ <=> L-Glutamine + 2-Oxoglutarate + NADPH + H+ (R00114, EC 1.4.1.13). Catalysed by glutamate synthase (NADPH) large chain: EJO50_10055.
CO2 => HCO3-. HCO3- + H+ <=> CO2 + H2O (R10092, EC 4.2.1.1). Catalysed by carbonic anhydrase: EJO50_12750, EJO50_13860; carbonic anhydrase: EJO50_06425.
2-Nitropropane => Nitrite. Ethylnitronate + Oxygen + Reduced FMN <=> Acetaldehyde + Nitrite + FMN + H2O (R00025, EC 1.13.12.16). Catalysed by nitronate monooxygenase: EJO50_01060, EJO50_06140.
